Phospholipid metabolism in Vibrio aerogenes CECT 7868

Class: Lipid metabolism. Proteins placed by automatic annotation (unreviewed entries).

Member: acyl phosphate:glycerol-3-phosphate acyltransferase (EC 2.3.1.275). Genes: plsY (VA7868_01675, A0A1M5YG71)
  an acyl phosphate + sn-glycerol 3-phosphate = a 1-acyl-sn-glycero-3-phosphate + phosphate [RHEA:34075]
Member: phosphate acyltransferase (EC 2.3.1.274). Genes: plsX (VA7868_04161, A0A1M6D8E8)
  a fatty acyl-[ACP] + phosphate = an acyl phosphate + holo-[ACP] [RHEA:42292]
